One subsystem of AGORA2 Metakosakonia massiliensis JC163, a genome-scale metabolic model of Metakosakonia massiliensis JC163, version 2.01: 23 reactions and 21 genes.
Reactions are grouped by the subsystem they have in other AGORA2 strains.

reaction | equation | compartment | EC | gene rule | PMID
Carbamoyl-Phosphate Synthase (Glutamine-Hydrolysing) | 2 ATP + L-glutamine + H2O + Bicarbonate → 2 ADP + Carbamoyl phosphate + L-glutamate + 2 H+ + phosphate | cytoplasm | 6.3.5.5 | Metakosakonia_massiliensis_JC163.RAST.CDS.3456 and Metakosakonia_massiliensis_JC163.RAST.CDS.3457 | -
aspartate carbamoyltransferase | L-aspartate + Carbamoyl phosphate → N-Carbamoyl-L-aspartate + H+ + phosphate | cytoplasm | 2.1.3.2 | Metakosakonia_massiliensis_JC163.RAST.CDS.3219 or Metakosakonia_massiliensis_JC163.RAST.CDS.3218 | -
Dihydroorotase | (S)-dihydroorotate + H2O ⇌ N-Carbamoyl-L-aspartate + H+ | cytoplasm | 3.5.2.3 | Metakosakonia_massiliensis_JC163.RAST.CDS.628 or Metakosakonia_massiliensis_JC163.RAST.CDS.1618 | -
CTP Synthase (Glutamine) | ATP + L-glutamine + H2O + UTP → ADP + CTP + L-glutamate + 2 H+ + phosphate | cytoplasm | 6.3.4.2 | Metakosakonia_massiliensis_JC163.RAST.CDS.3944 or Metakosakonia_massiliensis_JC163.RAST.CDS.1512 or Metakosakonia_massiliensis_JC163.RAST.CDS.2675 | -
dihydoorotic acid dehydrogenase (quinone8) | (S)-dihydroorotate + Ubiquinone-8 → Orotate + Ubiquinol-8 | cytoplasm | 1.3.5.2 | Metakosakonia_massiliensis_JC163.RAST.CDS.1751 | -
Orotidine-5-phosphate pyrophosphate phosphoribosyltransferase | Orotate + 5-Phospho-alpha-D-ribose 1-diphosphate → Orotidine 5-phosphate + Diphosphate | cytoplasm | 2.4.2.10 | Metakosakonia_massiliensis_JC163.RAST.CDS.3687 | -
Orotidine-5-Phosphate Decarboxylase | H+ + Orotidine 5-phosphate → CO2 + UMP | cytoplasm | 4.1.1.23 | Metakosakonia_massiliensis_JC163.RAST.CDS.999 | -
dihydroorotic acid (menaquinone-8) | (S)-dihydroorotate + Menaquinone 8 → Menaquinol 8 + Orotate | cytoplasm | 1.3.5.2 | Metakosakonia_massiliensis_JC163.RAST.CDS.1751 | -
Uridine Kinase (ATP:Uridine) | ATP + Uridine → ADP + H+ + UMP | cytoplasm | 2.7.1.213, 2.7.1.48 | Metakosakonia_massiliensis_JC163.RAST.CDS.453 | -
cytidine kinase (dCTP:Cytidine) | Cytidine + dCTP → CMP + dCDP + H+ | cytoplasm | 2.7.1.48 | Metakosakonia_massiliensis_JC163.RAST.CDS.453 | -
cytidine kinase (dUTP:Cytidine) | Cytidine + dUTP → CMP + dUDP + H+ | cytoplasm | 2.7.1.48 | Metakosakonia_massiliensis_JC163.RAST.CDS.453 | -
cytidine kinase (dATP:Cytidine) | Cytidine + dATP → CMP + dADP + H+ | cytoplasm | 2.7.1.48 | Metakosakonia_massiliensis_JC163.RAST.CDS.453 | -
cytidine kinase (dGTP:Cytidine) | Cytidine + dGTP → CMP + dGDP + H+ | cytoplasm | 2.7.1.48 | Metakosakonia_massiliensis_JC163.RAST.CDS.453 | -
cytidine kinase (dTTP:Cytidine) | Cytidine + dTTP → CMP + dTDP + H+ | cytoplasm | 2.7.1.48 | Metakosakonia_massiliensis_JC163.RAST.CDS.453 | -
uridine kinase (GTP:Uridine) | GTP + Uridine → GDP + H+ + UMP | cytoplasm | 2.7.1.48 | Metakosakonia_massiliensis_JC163.RAST.CDS.453 | -
uridine kinase (ITP:Uridine) | ITP(3-) + Uridine → H+ + IDP(3-) + UMP | cytoplasm | 2.7.1.48 | Metakosakonia_massiliensis_JC163.RAST.CDS.453 | -
uridine kinase (UTP:Uridine) | Uridine + UTP → H+ + UDP + UMP | cytoplasm | 2.7.1.48 | Metakosakonia_massiliensis_JC163.RAST.CDS.453 | -
uridine kinase (dCTP:Uridine) | dCTP + Uridine → dCDP + H+ + UMP | cytoplasm | 2.7.1.48 | Metakosakonia_massiliensis_JC163.RAST.CDS.453 | -
uridine kinase (dUTP:Uridine) | dUTP + Uridine → dUDP + H+ + UMP | cytoplasm | 2.7.1.48 | Metakosakonia_massiliensis_JC163.RAST.CDS.453 | -
uridine kinase (dATP:Uridine) | dATP + Uridine → dADP + H+ + UMP | cytoplasm | 2.7.1.48 | Metakosakonia_massiliensis_JC163.RAST.CDS.453 | -
uridine kinase (dGTP:Uridine) | dGTP + Uridine → dGDP + H+ + UMP | cytoplasm | 2.7.1.48 | Metakosakonia_massiliensis_JC163.RAST.CDS.453 | -
uridine kinase (dTTP:Uridine) | dTTP + Uridine → dTDP + H+ + UMP | cytoplasm | 2.7.1.48 | Metakosakonia_massiliensis_JC163.RAST.CDS.453 | -
yUMP synthetase | alpha-D-Ribose 5-phosphate + uracil ⇌ H2O + Pseudouridine 5-phosphate | cytoplasm | 4.2.1.70 | (Metakosakonia_massiliensis_JC163.RAST.CDS.263 and Metakosakonia_massiliensis_JC163.RAST.CDS.2282) or (Metakosakonia_massiliensis_JC163.RAST.CDS.3477 and Metakosakonia_massiliensis_JC163.RAST.CDS.1591 and Metakosakonia_massiliensis_JC163.RAST.CDS.355 and Metakosakonia_massiliensis_JC163.RAST.CDS.2935 and Metakosakonia_massiliensis_JC163.RAST.CDS.981 and Metakosakonia_massiliensis_JC163.RAST.CDS.1528) | -

Genes: Metakosakonia_massiliensis_JC163.RAST.CDS.3219, Metakosakonia_massiliensis_JC163.RAST.CDS.3218, Metakosakonia_massiliensis_JC163.RAST.CDS.3456, Metakosakonia_massiliensis_JC163.RAST.CDS.3457, Metakosakonia_massiliensis_JC163.RAST.CDS.3944, Metakosakonia_massiliensis_JC163.RAST.CDS.1512, Metakosakonia_massiliensis_JC163.RAST.CDS.2675, Metakosakonia_massiliensis_JC163.RAST.CDS.1751, Metakosakonia_massiliensis_JC163.RAST.CDS.628, Metakosakonia_massiliensis_JC163.RAST.CDS.1618, Metakosakonia_massiliensis_JC163.RAST.CDS.999, Metakosakonia_massiliensis_JC163.RAST.CDS.3687, Metakosakonia_massiliensis_JC163.RAST.CDS.453, Metakosakonia_massiliensis_JC163.RAST.CDS.263, Metakosakonia_massiliensis_JC163.RAST.CDS.2282, Metakosakonia_massiliensis_JC163.RAST.CDS.3477, Metakosakonia_massiliensis_JC163.RAST.CDS.1591, Metakosakonia_massiliensis_JC163.RAST.CDS.355, Metakosakonia_massiliensis_JC163.RAST.CDS.2935, Metakosakonia_massiliensis_JC163.RAST.CDS.981, Metakosakonia_massiliensis_JC163.RAST.CDS.1528

Subsystem: Pyrimidine synthesis